Organism: Zea mays. PlantSEED functional roles with their genes and reactions; genes were assigned by protein similarity to curated Arabidopsis enzymes.

Adenosine kinase (EC 2.7.1.20)
  genes: LOC103646212 (GRMZM2G089767_P01), LOC103653801 (GRMZM2G135132_P01), LOC541999 (GRMZM2G540538_P01)
  ATP + Adenosine <=> ADP + AMP + H+
Adenine phosphoribosyltransferase (EC 2.4.2.7)
  genes: LOC100275070 (GRMZM2G179810_P03), LOC100283282 (GRMZM2G071846_P01), LOC100282568 (GRMZM2G131907_P01), LOC100285146 (GRMZM2G093347_P01)
  PPi + AMP <=> PRPP + Adenine
Guanine phosphoribosyltransferase (EC 2.4.2.8)
  genes: LOC100281175 (GRMZM2G089021_P01)
  PPi + GMP <=> PRPP + Guanine
Adenosine nucleosidase (EC 3.2.2.7)
  genes: LOC100383621 (GRMZM2G386229_P01), LOC100274097 (GRMZM2G085960_P02), LOC542168 (GRMZM2G015344_P01), LOC100282231 (GRMZM2G104999_P02)
  H2O + Adenosine => Adenine + beta-D-Ribofuranose

PlantSEED subsystem: Purine salvage.
Class: Nucleic acids
MetaCyc pathways covered: guanine and guanosine salvage II; adenine and adenosine salvage II; adenine and adenosine salvage VI